A KEGG organism pathway
Organism: Brevibacterium sp. CS2 (Prokaryotes > Bacteria > Actinomycetota > Brevibacterium)
Projected from a reference pathway through KEGG orthologs, so not all of it need apply to this organism.

[Reaction sequence 1]
1. L-Glutamate => N-Acetyl-L-glutamate. Acetyl-CoA + L-Glutamate <=> CoA + N-Acetyl-L-glutamate (R00259, EC 2.3.1.1). Catalysed by amino-acid N-acetyltransferase: FDF13_00925; glutamate N-acetyltransferase / amino-acid N-acetyltransferase: argJ (FDF13_13220); N-acetylglutamate synthase: FDF13_09075.
2. N-Acetyl-L-glutamate => N-Acetyl-L-glutamate 5-phosphate. ATP + N-Acetyl-L-glutamate <=> ADP + N-Acetyl-L-glutamate 5-phosphate (R02649, EC 2.7.2.8). Catalysed by acetylglutamate kinase: argB (FDF13_13215).
3. N-Acetyl-L-glutamate 5-phosphate => N-Acetyl-L-glutamate 5-semialdehyde. N-Acetyl-L-glutamate 5-semialdehyde + Orthophosphate + NADP+ <=> N-Acetyl-L-glutamate 5-phosphate + NADPH + H+ (R03443, EC 1.2.1.38). Catalysed by N-acetyl-gamma-glutamyl-phosphate reductase: FDF13_13225.
4. N-Acetyl-L-glutamate 5-semialdehyde => N-Acetylornithine. N-Acetylornithine + 2-Oxoglutarate <=> N-Acetyl-L-glutamate 5-semialdehyde + L-Glutamate (R02283, EC 2.6.1.11). Catalysed by acetylornithine/N-succinyldiaminopimelate aminotransferase: FDF13_13210.
5. N-Acetylornithine => L-Ornithine. N-Acetylornithine + H2O <=> Acetate + L-Ornithine (R00669, EC 3.5.1.16). Catalysed by acetylornithine deacetylase: FDF13_05095. Alternatively: N-Acetylornithine + L-Glutamate <=> L-Ornithine + N-Acetyl-L-glutamate (R02282, EC 2.3.1.35). Catalysed by glutamate N-acetyltransferase / amino-acid N-acetyltransferase: argJ.

[Reaction sequence 2]
1. Carbamoyl phosphate + L-Ornithine => L-Citrulline. Carbamoyl phosphate + L-Ornithine <=> Orthophosphate + L-Citrulline (R01398, EC 2.1.3.3). Catalysed by ornithine carbamoyltransferase: argF (FDF13_13205).
2. L-Citrulline + L-Aspartate => N-(L-Arginino)succinate. ATP + L-Citrulline + L-Aspartate <=> AMP + Diphosphate + N-(L-Arginino)succinate (R01954, EC 6.3.4.5). Catalysed by argininosuccinate synthase: FDF13_13195.
3. N-(L-Arginino)succinate => L-Arginine + Fumarate. N-(L-Arginino)succinate <=> Fumarate + L-Arginine (R01086, EC 4.3.2.1). Catalysed by argininosuccinate lyase: argH (FDF13_13190).

[Reaction sequence 3 (genes listed for only part of it)]
1. Ammonia => L-Glutamine. ATP + L-Glutamate + Ammonia <=> ADP + Orthophosphate + L-Glutamine (R00253, EC 6.3.1.2). Catalysed by glutamine synthetase: FDF13_10750, glnA (FDF13_10790).
2. L-Glutamine => Carbamoyl phosphate. 2 ATP + L-Glutamine + HCO3- + H2O <=> 2 ADP + Orthophosphate + L-Glutamate + Carbamoyl phosphate (R00575, EC 6.3.5.5). Catalysed by carbamoyl-phosphate synthase large subunit: carB (FDF13_11800); carbamoyl-phosphate synthase small subunit: carA (FDF13_11805).
3. Carbamoyl phosphate => L-Citrulline. Reaction R01398 (argF), as in step 1 of reaction sequence 2.
4. L-Citrulline => N-(L-Arginino)succinate. Reaction R01954 (FDF13_13195), as in step 2 of reaction sequence 2.
5. N-(L-Arginino)succinate => L-Arginine. Reaction R01086 (argH), as in step 3 of reaction sequence 2.
6. L-Arginine => CO2 + Ammonia. Reaction R13308. No gene is listed for this step.

[Further reactions]
  N-Acetyl-L-citrulline => L-Citrulline. N-Acetyl-L-citrulline + H2O <=> Acetate + L-Citrulline (R09107, EC 3.5.1.16). Catalysed by acetylornithine deacetylase: FDF13_05095.
  L-Arginine => L-Ornithine + Urea. L-Arginine + H2O <=> L-Ornithine + Urea (R00551, EC 3.5.3.1). Catalysed by arginase: FDF13_04760, FDF13_11005.
  L-Glutamate <=> Ammonia. L-Glutamate + NAD+ + H2O <=> 2-Oxoglutarate + Ammonia + NADH + H+ (R00243, EC 1.4.1.2). Catalysed by glutamate dehydrogenase: FDF13_08325.
  Ammonia <=> Carbamoyl phosphate. ATP + Ammonia + HCO3- <=> ADP + Carbamoyl phosphate + H2O (R00150, EC 2.7.2.2). Catalysed by carbamate kinase: FDF13_14110.
  L-Glutamate <=> Ammonia. L-Glutamate + NADP+ + H2O <=> 2-Oxoglutarate + Ammonia + NADPH + H+ (R00248, EC 1.4.1.4). Catalysed by glutamate dehydrogenase (NADP+): FDF13_07620.
  L-Glutamine => Ammonia. L-Glutamine + H2O <=> L-Glutamate + Ammonia (R00256, EC 3.5.1.2, 6.3.5.5). Catalysed by glutaminase: glsA (FDF13_00640), FDF13_03295; carbamoyl-phosphate synthase large subunit: carB; carbamoyl-phosphate synthase small subunit: carA; phosphoribosylformylglycinamidine synthase subunit PurQ / glutaminase: purQ (FDF13_05500), purQ (FDF13_07495).
  2-Oxoglutarate => L-Glutamate. L-Alanine + 2-Oxoglutarate <=> Pyruvate + L-Glutamate (R00258, EC 2.6.1.2). Catalysed by alanine-synthesizing transaminase: FDF13_04225.

[Compounds on the reference map, across all species]
CO2; Ammonia; L-Glutamate; 2-Oxoglutarate; L-Aspartate; L-Arginine; L-Glutamine; L-Ornithine; Urea; Fumarate; Carbamoyl phosphate; HCO3-; L-Citrulline; N-Acetylornithine; N-Acetyl-L-glutamate; Urea-1-carboxylate; N-Acetyl-L-glutamate 5-semialdehyde; N-(L-Arginino)succinate; N-Acetyl-L-glutamate 5-phosphate; N-Acetyl-L-citrulline; LysW-L-glutamate; LysW-L-glutamyl 5-phosphate; LysW-L-glutamate 5-semialdehyde; LysW-L-ornithine

The pathway described above: Arginine biosynthesis - Brevibacterium sp. CS2
KEGG pathway bri00220
Class: Metabolism > Amino acid metabolism

[Modules complete in this genome]
  Ornithine biosynthesis, glutamate => ornithine (M00028)
  Arginine biosynthesis, ornithine => arginine (M00844)

[Related pathways]
  Citrate cycle (TCA cycle); Pyrimidine metabolism; Alanine, aspartate and glutamate metabolism; Arginine and proline metabolism; D-Amino acid metabolism; Nitrogen metabolism
